Pathway: Peroxisome - Allomicrovenator marinus
KEGG pathway bbae04146
Organism: Allomicrovenator marinus (Prokaryotes > Bacteria > Deltaproteobacteria > Allomicrovenator)
The steps and any description are KEGG's general ones. This genome's genes are matched to them by orthology.
Class: Cellular Processes > Transport and catabolism

Peroxisomes are essential organelles that play a key role in redox signalling and lipid homeostasis. They contribute to many crucial metabolic processes such as fatty acid oxidation, biosynthesis of ether lipids and free radical detoxification. The biogenesis of peroxisomes starts with the early peroxins PEX3, PEX16 and PEX19 and proceeds via several steps. The import of membrane proteins into peroxisomes needs PEX19 for recognition, targeting and insertion via docking at PEX3. Matrix proteins in the cytosol are recognized by peroxisomal targeting signals (PTS) and transported to the docking complex at the peroxisomal membrane. Peroxisomes' deficiencies lead to severe and often fatal inherited peroxisomal disorders (PD). PDs are usually classified in two groups. The first group is disorders of peroxisome biogenesis which include Zellweger syndrome, and the second group is single peroxisomal enzyme deficiencies.

Genes:
- FRD01_09985: acyl-CoA oxidase [K00232; EC 1.3.3.6]
- FRD01_01700: long-chain fatty acid--CoA ligase [K01897; EC 6.2.1.3]
- FRD01_06050: long-chain fatty acid--CoA ligase [K01897; EC 6.2.1.3]
- FRD01_08345: long-chain fatty acid--CoA ligase [K01897; EC 6.2.1.3]
- FRD01_09030: long-chain fatty acid--CoA ligase [K01897; EC 6.2.1.3]
- FRD01_09265: long-chain fatty acid--CoA ligase [K01897; EC 6.2.1.3]
- FRD01_12555: acyl--CoA ligase [K01897; EC 6.2.1.3]
- FRD01_18030: long-chain fatty acid--CoA ligase [K01897; EC 6.2.1.3]
- FRD01_11230: FAD-binding oxidoreductase [K00803; EC 2.5.1.26]
- FRD01_11235: FAD-binding oxidoreductase [K00803; EC 2.5.1.26]
- FRD01_17650: FAD-binding oxidoreductase [K00803; EC 2.5.1.26]
- mvk (FRD01_07895): mevalonate kinase [K00869; EC 2.7.1.36]
- FRD01_06330: alanine--glyoxylate aminotransferase family protein [K00830; EC 2.6.1.44, 2.6.1.45, 2.6.1.51]
- FRD01_05380: NADP-dependent isocitrate dehydrogenase [K00031; EC 1.1.1.42]
- FRD01_05520: NADP-dependent isocitrate dehydrogenase [K00031; EC 1.1.1.42]
- FRD01_17000: hydroxymethylglutaryl-CoA lyase [K01640; EC 4.1.3.4]
- FRD01_07455: superoxide dismutase [K04564; EC 1.15.1.1]
- FRD01_16910: superoxide dismutase [K04564; EC 1.15.1.1]
